A KEGG organism pathway
Organism: Marinagarivorans cellulosilyticus (Prokaryotes > Bacteria > other Gammaproteobacteria > Marinagarivorans)
Genes are placed on KEGG's reference pathway by orthology. The organism may not use every step.
Only part of this genome's gene assignments is listed here.

[Reactions]
  L-Alanine <=> D-Alanine (R00401, EC 5.1.1.1). Catalysed by alanine racemase: MARGE09_P0315.
  D-Alanine => D-Alanyl-D-alanine. ATP + 2 D-Alanine <=> ADP + Orthophosphate + D-Alanyl-D-alanine (R01150, EC 6.3.2.4). Catalysed by D-alanine-D-alanine ligase: MARGE09_P2013.
  D-Glutamate => UDP-N-acetylmuramoyl-L-alanyl-D-glutamate. ATP + UDP-N-acetylmuramoyl-L-alanine + D-Glutamate <=> ADP + Orthophosphate + UDP-N-acetylmuramoyl-L-alanyl-D-glutamate (R02783, EC 6.3.2.9). Catalysed by UDP-N-acetylmuramoylalanine--D-glutamate ligase: MARGE09_P2009.
  L-Glutamate <=> D-Glutamate (R00260, EC 5.1.1.3). Catalysed by glutamate racemase: MARGE09_P3367.
  D-Cysteine => Pyruvate. D-Cysteine + H2O <=> Hydrogen sulfide + Ammonia + Pyruvate (R01874, EC 4.4.1.15). Catalysed by D-cysteine desulfhydrase: MARGE09_P3170.
  LL-2,6-Diaminoheptanedioate <=> meso-2,6-Diaminoheptanedioate (R02735, EC 5.1.1.7). Catalysed by diaminopimelate epimerase: MARGE09_P2228.
  meso-2,6-Diaminoheptanedioate => L-Lysine. meso-2,6-Diaminoheptanedioate <=> L-Lysine + CO2 (R00451, EC 4.1.1.20). Catalysed by diaminopimelate decarboxylase: MARGE09_P2229.

Name of this pathway: D-Amino acid metabolism - Marinagarivorans cellulosilyticus
KEGG pathway marq00470
Class: Metabolism > Metabolism of other amino acids
